# Amino acid metabolism > amino acid degradation > proline

Organism: Zea mays
Source: MapMan bin assignment (MapMan store resource 537)

Amino acid metabolism > amino acid degradation > proline > proline dehydrogenase (2):
LOC100281186 LOC100281269

Amino acid metabolism > amino acid degradation > proline > delta-1-pyrroline-5-carboxylate dehydrogenase (1):
LOC100193220

Identifier: 4.6.3
Parent bin: Amino acid metabolism > amino acid degradation
Child terms with annotated genes: Amino acid metabolism > amino acid degradation > proline > proline dehydrogenase (2); Amino acid metabolism > amino acid degradation > proline > delta-1-pyrroline-5-carboxylate dehydrogenase (1)
